Organism: Ureibacillus antri. Proteins placed by automatic annotation (unreviewed entries).

Other members. Genes: EK386_02455 (A0A432LIH1)

Pathway: acetoin degradation (ketone degradation) in Ureibacillus antri.
